Vancomycin resistance - Bradyrhizobium guangdongense
KEGG pathway bgq01502
Organism: Bradyrhizobium guangdongense (Prokaryotes > Bacteria > Alphaproteobacteria > Bradyrhizobium)
Genes are placed on KEGG's reference pathway by orthology. The organism may not use every step.
Class: Human Diseases > Drug resistance: antimicrobial

Genes
- X265_21805: peptidase M15 [K08641; EC 3.4.13.22]
- X265_10955: D-alanine--D-alanine ligase [K01921; EC 6.3.2.4]
- X265_10215: D-alanine--D-alanine ligase [K01921; EC 6.3.2.4]
- alr (X265_16955): alanine racemase [K01775; EC 5.1.1.1]
- X265_10175: UDP-N-acetylmuramoyl-tripeptide--D-alanyl-D-alanine ligase [K01929; EC 6.3.2.10]
- X265_10180: phospho-N-acetylmuramoyl-pentapeptide-transferase [K01000; EC 2.7.8.13]
- murG (X265_10200): undecaprenyldiphospho-muramoylpentapeptide beta-N-acetylglucosaminyltransferase [K02563; EC 2.4.1.227]
